# RNA processing > organelle machinery > RNA modification > C-to-U RNA editing > PPR-type RNA editing factor activities > RNA editing factor (SLO1)

Organism: Hordeum vulgare
Source: MapMan bin assignment (PLAZA 5.0)

Genes assigned to this bin (1):
- Horvu_MOREX_7H01G557600

Identifier: 16.11.3.3.4.1
Parent bin: RNA processing > organelle machinery > RNA modification > C-to-U RNA editing > PPR-type RNA editing factor activities
